Organism: Miscanthus sinensis
Source: MapMan bin assignment (PLAZA 5.0)

Glycinebetaine biosynthesis (5):
Misin07G309900, Misin12G107100, Misin18G249700, Misin19G241300, Misin13G107300

MapMan bin: Secondary metabolism > betaines
Identifier: 9.3
Parent bin: Secondary metabolism
Child terms with annotated genes: Secondary metabolism > betaines > glycinebetaine biosynthesis (5)
